AMP biosynthesis via de novo pathway in Puniceispirillum marinum (SeqCode)

Class: Purine metabolism. Proteins placed by automatic annotation (unreviewed entries).

Sub-pathway: AMP from IMP
Step 1 of 2: adenylosuccinate synthase (EC 6.3.4.4). Genes: purA (SAR116_2308, D5BPP9)
  IMP + L-aspartate + GTP = N(6)-(1,2-dicarboxyethyl)-AMP + GDP + phosphate + 2 H(+) [RHEA:15753]
Step 2 of 2: adenylosuccinate lyase (EC 4.3.2.2). Genes: SAR116_0667 (D5BRL3)
  N(6)-(1,2-dicarboxyethyl)-AMP = fumarate + AMP [RHEA:16853]
  (2S)-2-[5-amino-1-(5-phospho-beta-D-ribosyl)imidazole-4-carboxamido]succinate = 5-amino-1-(5-phospho-beta-D-ribosyl)imidazole-4-carboxamide + fumarate [RHEA:23920]
